Adenosylcobalamin biosynthesis in Halorubrum coriense DSM 10284

Class: Cofactor biosynthesis. Proteins placed by automatic annotation (unreviewed entries).

Sub-pathway: adenosylcobalamin from cob(II)yrinate a,c-diamide
Step 7 of 7: adenosylcobinamide-GDP ribazoletransferase (EC 2.7.8.26). Genes: cobS (C464_02063, M0EW45)
  alpha-ribazole 5'-phosphate + adenosylcob(III)inamide-GDP = adenosylcob(III)alamin 5'-phosphate + GMP + H(+) [RHEA:23560]
  alpha-ribazole + adenosylcob(III)inamide-GDP = adenosylcob(III)alamin + GMP + H(+) [RHEA:16049]

Not placed at a step:
Other members. Genes: C464_16927 (M0E6L2), C464_16982 (M0E6M9), C464_16987 (M0E990), C464_16922 (M0EAI8), C464_16972 (M0EAJ9), cobD (C464_02068, M0ESH3), cobQ (C464_02038, M0EW41)
